Cysteine biosynthesis in Kocuria rhizophila DC2201

Genome GCF_000010285.1 (Actinomycetota); 5 of 8 orthologous groups present.

- CysN, Sulfate adenylyltransferase large subunit (COG2895; EC 2.7.7.4): KRH_RS02580 (WP_012397611.1, 446 aa)
- CysH, Phosphoadenylyl sulfate (PAPS) reductase (COG0175; EC 1.8.4.8): KRH_RS02570 (WP_012397609.1, 287 aa), KRH_RS02575 (WP_012397610.1, 311 aa)
- CysI, Sulfite reductase beta subunit (hemoprotein) (COG0155; EC 1.8.1.2): KRH_RS02565 (WP_041297293.1, 570 aa)
- CysE, Serine acetyltransferase (COG1045; EC 2.3.1.30): KRH_RS07185 (WP_012398533.1, 194 aa)
- CysK, Cysteine synthase (COG0031; EC 2.5.1.47): KRH_RS07180 (WP_012398532.1, 311 aa), KRH_RS08050 (WP_197524568.1, 252 aa)
Not found in this genome: MET3 (COG2046), CysC (COG0529), CysJ (COG0369)
